Fatty acid biosynthesis in Mycetocola reblochoni REB411

Class: Lipid metabolism. Proteins placed by automatic annotation (unreviewed entries).

Member: beta-ketoacyl-[acyl-carrier-protein] synthase I (EC 2.3.1.41); beta-ketoacyl-[acyl-carrier-protein] synthase II (EC 2.3.1.179). Genes: FM119_11340 (A0A1R4K4Q5)
  a fatty acyl-[ACP] + malonyl-[ACP] + H(+) = a 3-oxoacyl-[ACP] + holo-[ACP] + CO2 [RHEA:22836]
  (9Z)-hexadecenoyl-[ACP] + malonyl-[ACP] + H(+) = 3-oxo-(11Z)-octadecenoyl-[ACP] + holo-[ACP] + CO2 [RHEA:55040]
Other members. Genes: acpP (FM119_11345, A0A1R4K405)
